L-serine biosynthesis in Priestia koreensis

Class: Amino-acid biosynthesis. Proteins placed by automatic annotation (unreviewed entries).

Sub-pathway: L-serine from 3-phospho-D-glycerate
Step 1 of 3: phosphoglycerate dehydrogenase (EC 1.1.1.95); 2-oxoglutarate reductase (EC 1.1.1.399). Genes: AMD01_15185 (A0A0M0KZ39)
  (2R)-3-phosphoglycerate + NAD(+) = 3-phosphooxypyruvate + NADH + H(+) [RHEA:12641]
  (R)-2-hydroxyglutarate + NAD(+) = 2-oxoglutarate + NADH + H(+) [RHEA:49612]
Step 2 of 3: phosphoserine transaminase (EC 2.6.1.52). Genes: serC (AMD01_00120, A0A0M0LGX0)
  O-phospho-L-serine + 2-oxoglutarate = 3-phosphooxypyruvate + L-glutamate [RHEA:14329]
  4-(phosphooxy)-L-threonine + 2-oxoglutarate = (R)-3-hydroxy-2-oxo-4-phosphooxybutanoate + L-glutamate [RHEA:16573]
